Biotin biosynthesis in Glutamicibacter uratoxydans

Class: Cofactor biosynthesis. Proteins placed by automatic annotation (unreviewed entries).

Sub-pathway: 7,8-diaminononanoate from 8-amino-7-oxononanoate (SAM route)
Step 1 of 1: adenosylmethionine--8-amino-7-oxononanoate transaminase (EC 2.6.1.62). Genes: bioA (AUR04nite_01530, A0A4Y4DPX8)
  (8S)-8-amino-7-oxononanoate + S-adenosyl-L-methionine = S-adenosyl-4-methylsulfanyl-2-oxobutanoate + (7R,8S)-7,8-diammoniononanoate [RHEA:16861]

Sub-pathway: biotin from 7,8-diaminononanoate
Step 1 of 2: dethiobiotin synthase (EC 6.3.3.3). Genes: bioD (AUR04nite_01560, A0A4Y4DLB9)
  (7R,8S)-7,8-diammoniononanoate + CO2 + ATP = (4R,5S)-dethiobiotin + ADP + phosphate + 3 H(+) [RHEA:15805]
Step 2 of 2: biotin synthase (EC 2.8.1.6). Genes: bioB (AUR04nite_01520, A0A4Y4DLX6)
  (4R,5S)-dethiobiotin + (sulfur carrier)-SH + 2 reduced [2Fe-2S]-[ferredoxin] + 2 S-adenosyl-L-methionine = (sulfur carrier)-H + biotin + 2 5'-deoxyadenosine + 2 L-methionine + 2 oxidized [2Fe-2S]-[ferredoxin] [RHEA:22060]
